Organism: Galdieria sulphuraria
Source: MapMan bin assignment (Mercator4 X4, Ensembl Plants 39)

Genes assigned to this bin (1):
- Gasu_26270 (U6 snRNA-associated Sm-like protein LSm6)

MapMan bin: RNA processing > RNA splicing > U6-associated LSm accessory ribonucleoprotein complex > LSm6 component
Identifier: 16.4.3.6
Parent bin: RNA processing > RNA splicing > U6-associated LSm accessory ribonucleoprotein complex
